# Protein translocation > mitochondrion > inner mitochondrion membrane TIM22 insertion system > component Tim9

Organism: Actinidia chinensis
Source: MapMan bin assignment (PLAZA 5.0)

Genes assigned to this bin (2):
- Actinidia05313
- Actinidia11257

Identifier: 23.2.4.3
Parent bin: Protein translocation > mitochondrion > inner mitochondrion membrane TIM22 insertion system
